16bestgem Saccharina latissima FEMALE: protein S-nitrosylation and denitrosylation
Organism: Saccharina latissima
3 reactions and 2 genes.

1. RXN-17887
   a [protein] 3-nitrosothio-L-alanine + glutathione <=> a [protein]-L-cysteine + S-nitrosoglutathione  (cytosol)

2. RXN-17884
   S-nitrosoglutathione + NADH + H+ => S-(hydroxysulfenamide)glutathione + NAD+  (cytosol)
   Genes: (S_latissima_F_contig2060_6223_1) or (S_latissima_F_contig2240_6904_1)

3. RXN-17886
   S-(hydroxysulfenamide)glutathione + glutathione => glutathione disulfide + hydroxylamine  (cytosol)